Myo-inositol biosynthesis in Atractosteus spatula

Class: Polyol metabolism. Proteins placed by automatic annotation (unreviewed entries).

Sub-pathway: myo-inositol from D-glucose 6-phosphate
Step 1 of 2: inositol-3-phosphate synthase (EC 5.5.1.4). Genes: Isyna1a (GTO95_0013582, A0A8J7P319)
  D-glucose 6-phosphate = 1D-myo-inositol 3-phosphate [RHEA:10716]
Step 2 of 2: inositol-phosphate phosphatase (EC 3.1.3.25). Genes: Impa1_2 (GTO95_0013659, A0A8J7NZC6), Impa2_1 (GTO95_0004421, A0A8J7TEZ2), Impa1_1 (GTO95_0013658, A0A8J7TFK4)
  a myo-inositol phosphate + H2O = myo-inositol + phosphate [RHEA:24056]
Step 2 of 2: inositol-phosphate phosphatase (EC 3.1.3.25); D-galactose 1-phosphate phosphatase (EC 3.1.3.94). Genes: Impa1_0 (GTO95_0013657, A0A8J7NZF0)
  a myo-inositol phosphate + H2O = myo-inositol + phosphate [RHEA:24056]
  1D-myo-inositol 4-phosphate + H2O = myo-inositol + phosphate [RHEA:30735]
  glycerol 2-phosphate + H2O = glycerol + phosphate [RHEA:13105]
  1D-myo-inositol 1-phosphate + H2O = myo-inositol + phosphate [RHEA:27670]
  alpha-D-glucose 1-phosphate + H2O = D-glucose + phosphate [RHEA:19933]
  1D-myo-inositol 2-phosphate + H2O = myo-inositol + phosphate [RHEA:44152]
  1D-myo-inositol 3-phosphate + H2O = myo-inositol + phosphate [RHEA:30739]
  1D-myo-inositol 6-phosphate + H2O = myo-inositol + phosphate [RHEA:44160]
  1D-myo-inositol 5-phosphate + H2O = myo-inositol + phosphate [RHEA:44156]
  adenosine 2'-phosphate + H2O = adenosine + phosphate [RHEA:37343]
  alpha-D-galactose 1-phosphate + H2O = D-galactose + phosphate [RHEA:29315]
  beta-D-fructose 1-phosphate + H2O = D-fructose + phosphate [RHEA:35603]
  D-glucose 6-phosphate + H2O = D-glucose + phosphate [RHEA:16689]
  scyllo-inositol 1-phosphate + H2O = scyllo-inositol + phosphate [RHEA:82131]
